MapMan bin: Chromatin organisation > post-translational histone modification > histone lysine methylation > histone methylation reader activities
Species: Oryza sativa Kitaake
Database: MapMan bin assignment (PLAZA 5.0)
Identifier: 12.3.3.9
Parent bin: Chromatin organisation > post-translational histone modification > histone lysine methylation
Child terms with annotated genes: Chromatin organisation > post-translational histone modification > histone lysine methylation > histone methylation reader activities > histone H3K9 methylation reader (AGDP1) (1); Chromatin organisation > post-translational histone modification > histone lysine methylation > histone methylation reader activities > histone H3K36 methylation reader (EML) (4)

Chromatin organisation > post-translational histone modification > histone lysine methylation > histone methylation reader activities > histone H3K9 methylation reader (AGDP1) (1):
OsKitaake05g024200

Chromatin organisation > post-translational histone modification > histone lysine methylation > histone methylation reader activities > histone H3K36 methylation reader (EML) (4):
OsKitaake04g294000 OsKitaake08g115200 OsKitaake08g208400 OsKitaake09g032700
